A KEGG organism pathway
Organism: Acidiferrobacter sp. SPIII_3 (Prokaryotes > Bacteria > other Gammaproteobacteria > Acidiferrobacter)
Projected from a reference pathway through KEGG orthologs, so not all of it need apply to this organism.

## Reaction sequence 1
Step 1: Sedoheptulose 7-phosphate <=> D-glycero-beta-D-manno-Heptose 7-phosphate (R05645, EC 5.3.1.28). Catalysed by D-sedoheptulose 7-phosphate isomerase: C4901_03265.
Step 2: D-glycero-beta-D-manno-Heptose 7-phosphate => D-glycero-beta-D-manno-Heptose 1,7-bisphosphate. ATP + D-glycero-beta-D-manno-Heptose 7-phosphate <=> ADP + D-glycero-beta-D-manno-Heptose 1,7-bisphosphate (R05646, EC 2.7.1.167). Catalysed by D-beta-D-heptose 7-phosphate kinase / D-beta-D-heptose 1-phosphate adenosyltransferase: C4901_13985; D-glycero-beta-D-manno-heptose-7-phosphate kinase: rfaE1 (C4901_12030).
Step 3: D-glycero-beta-D-manno-Heptose 1,7-bisphosphate => D-glycero-beta-D-manno-Heptose 1-phosphate. D-glycero-beta-D-manno-Heptose 1,7-bisphosphate + H2O <=> D-glycero-beta-D-manno-Heptose 1-phosphate + Orthophosphate (R05647, EC 3.1.3.82). Catalysed by D-glycero-D-manno-heptose 1,7-bisphosphate phosphatase: C4901_01165, C4901_08970.
Step 4: D-glycero-beta-D-manno-Heptose 1-phosphate => ADP-D-glycero-beta-D-manno-heptose. ATP + D-glycero-beta-D-manno-Heptose 1-phosphate <=> Diphosphate + ADP-D-glycero-beta-D-manno-heptose (R05644, EC 2.7.7.70). Catalysed by D-beta-D-heptose 7-phosphate kinase / D-beta-D-heptose 1-phosphate adenosyltransferase: C4901_13985; D-glycero-beta-D-manno-heptose 1-phosphate adenylyltransferase: rfaE2 (C4901_03255).
Step 5: ADP-D-glycero-beta-D-manno-heptose <=> ADP-L-glycero-beta-D-manno-heptose (R05176, EC 5.1.3.20). Catalysed by ADP-L-glycero-D-manno-heptose 6-epimerase: rfaD (C4901_12025).

## Reaction sequence 2
Step 1: D-Ribulose 5-phosphate <=> D-Arabinose 5-phosphate. D-Arabinose 5-phosphate <=> D-Ribulose 5-phosphate (R01530, EC 5.3.1.13). Catalysed by arabinose-5-phosphate isomerase: C4901_03015.
Step 2: D-Arabinose 5-phosphate => 3-Deoxy-D-manno-octulosonate 8-phosphate. 3-Deoxy-D-manno-octulosonate 8-phosphate + Orthophosphate <=> Phosphoenolpyruvate + D-Arabinose 5-phosphate + H2O (R03254, EC 2.5.1.55). Catalysed by 2-dehydro-3-deoxyphosphooctonate aldolase (KDO 8-P synthase): C4901_10345.
Step 3: 3-Deoxy-D-manno-octulosonate 8-phosphate => 3-Deoxy-D-manno-octulosonate. 3-Deoxy-D-manno-octulosonate 8-phosphate + H2O <=> 3-Deoxy-D-manno-octulosonate + Orthophosphate (R03350, EC 3.1.3.45). Catalysed by 3-deoxy-D-manno-octulosonate 8-phosphate phosphatase (KDO 8-P phosphatase): kdsC (C4901_03010).
Step 4: 3-Deoxy-D-manno-octulosonate => CMP-3-deoxy-D-manno-octulosonate. CTP + 3-Deoxy-D-manno-octulosonate <=> Diphosphate + CMP-3-deoxy-D-manno-octulosonate (R03351, EC 2.7.7.38). Catalysed by 3-deoxy-manno-octulosonate cytidylyltransferase (CMP-KDO synthetase): kdsB (C4901_09540).

## Reaction sequence 3 (genes listed for only part of it)
Step 1: UDP-glucose => UDP-glucuronate. UDP-glucose + H2O + 2 NAD+ <=> UDP-glucuronate + 2 NADH + 2 H+ (R00286, EC 1.1.1.22). Catalysed by UDPglucose 6-dehydrogenase: C4901_01105.
Step 2: UDP-glucuronate => UDP-L-Ara4O. Reaction R07658. No gene is listed for this step.
Step 3: UDP-L-Ara4O => UDP-L-Ara4N. Reaction R07659. No gene is listed for this step.
Step 4: UDP-L-Ara4N => UDP-L-Ara4FN. Reaction R07660. No gene is listed for this step.
Step 5: UDP-L-Ara4FN => Undecaprenyl phosphate alpha-L-Ara4FN. UDP-L-Ara4FN + di-trans,poly-cis-Undecaprenyl phosphate <=> Undecaprenyl phosphate alpha-L-Ara4FN + UDP (R07661, EC 2.4.2.53). Catalysed by undecaprenyl-phosphate 4-deoxy-4-formamido-L-arabinose transferase: C4901_01075.
Step 6: Undecaprenyl phosphate alpha-L-Ara4FN => Undecaprenyl phosphate alpha-L-Ara4N. Undecaprenyl phosphate alpha-L-Ara4FN + H2O <=> Undecaprenyl phosphate alpha-L-Ara4N + Formate (R07662, EC 3.5.1.-). Catalysed by undecaprenyl phosphate-alpha-L-ara4FN deformylase: C4901_01090.

## Reaction sequence 4 (genes listed for only part of it)
Step 1: Sedoheptulose 7-phosphate <=> D-glycero-alpha-D-manno-Heptose 7-phosphate (R09769, EC 5.3.1.28). Catalysed by D-sedoheptulose 7-phosphate isomerase: C4901_03265.
Step 2: D-glycero-alpha-D-manno-Heptose 7-phosphate => D-glycero-alpha-D-manno-Heptose 1,7-bisphosphate. Reaction R09770. No gene is listed for this step.
Step 3: D-glycero-alpha-D-manno-Heptose 1,7-bisphosphate => D-glycero-alpha-D-manno-Heptose 1-phosphate. D-glycero-alpha-D-manno-Heptose 1,7-bisphosphate + H2O <=> D-glycero-alpha-D-manno-Heptose 1-phosphate + Orthophosphate (R09771, EC 3.1.3.83). Catalysed by D-glycero-D-manno-heptose 1,7-bisphosphate phosphatase: C4901_01165, C4901_08970.
Step 4: D-glycero-alpha-D-manno-Heptose 1-phosphate => GDP-D-glycero-alpha-D-manno-heptose. Reaction R09772. No gene is listed for this step.

## Reaction sequence 5 (genes listed for only part of it)
Step 1: UDP-N-acetyl-alpha-D-glucosamine => UDP-N-acetyl-2-amino-2-deoxy-D-glucuronate. UDP-N-acetyl-alpha-D-glucosamine + 2 NAD+ + H2O <=> UDP-N-acetyl-2-amino-2-deoxy-D-glucuronate + 2 NADH + 2 H+ (R00421, EC 1.1.1.136). Catalysed by UDP-N-acetyl-D-glucosamine/UDP-N-acetyl-D-galactosamine dehydrogenase: C4901_11760.
Step 2: UDP-N-acetyl-2-amino-2-deoxy-D-glucuronate <=> UDP-N-acetyl-D-galactosaminuronic acid. Reaction R08706. No gene is listed for this step.
Step 3: From the substrate of step 1: UDP-N-acetyl-alpha-D-glucosamine => UDP-N-acetyl-D-galactosamine. Reaction R00418. No gene is listed for this step.
Step 4: UDP-N-acetyl-D-galactosamine => UDP-N-acetyl-D-galactosaminuronic acid. UDP-N-acetyl-D-galactosamine + 2 NAD+ + H2O <=> UDP-N-acetyl-D-galactosaminuronic acid + 2 NADH + 2 H+ (R06894, EC 1.1.1.-). Catalysed by UDP-N-acetyl-D-glucosamine/UDP-N-acetyl-D-galactosamine dehydrogenase: C4901_11760.

## Further reactions
* CDP-4-dehydro-6-deoxy-D-glucose => CDP-4-dehydro-3,6-dideoxy-D-glucose. CDP-4-dehydro-3,6-dideoxy-D-glucose + NAD+ + H2O <=> CDP-4-dehydro-6-deoxy-D-glucose + NADH + H+ (R03391, EC 1.17.1.1). Catalysed by CDP-4-dehydro-6-deoxyglucose reductase, E3: C4901_01955.
* CDP-4-dehydro-6-deoxy-D-glucose => CDP-4-dehydro-3,6-dideoxy-D-glucose. CDP-4-dehydro-3,6-dideoxy-D-glucose + NADP+ + H2O <=> CDP-4-dehydro-6-deoxy-D-glucose + NADPH + H+ (R03392, EC 1.17.1.1). Catalysed by CDP-4-dehydro-6-deoxyglucose reductase, E3: C4901_01955.
* dTDP-4-dehydro-beta-L-rhamnose => dTDP-L-rhamnose. dTDP-L-rhamnose + NADP+ <=> dTDP-4-dehydro-beta-L-rhamnose + NADPH + H+ (R02777, EC 1.1.1.133). Catalysed by dTDP-4-dehydrorhamnose reductase: rfbD (C4901_10925).
* GDP-mannose => GDP-4-dehydro-6-deoxy-D-mannose. GDP-mannose <=> GDP-4-dehydro-6-deoxy-D-mannose + H2O (R00888, EC 4.2.1.47). Catalysed by GDPmannose 4,6-dehydratase: gmd (C4901_06690), C4901_06695.
* UDP-N-acetyl-alpha-D-glucosamine <=> UDP-N-acetyl-D-mannosamine (R00420, EC 5.1.3.14). Catalysed by UDP-N-acetylglucosamine 2-epimerase (non-hydrolysing): C4901_15970.
* D-Mannose 1-phosphate <=> GDP-mannose. GTP + D-Mannose 1-phosphate <=> Diphosphate + GDP-mannose (R00885, EC 2.7.7.13). Catalysed by mannose-1-phosphate guanylyltransferase / mannose-6-phosphate isomerase: C4901_12020.
* D-Glucose 1-phosphate <=> UDP-glucose. UTP + D-Glucose 1-phosphate <=> Diphosphate + UDP-glucose (R00289, EC 2.7.7.9). Catalysed by UTP--glucose-1-phosphate uridylyltransferase: galU (C4901_11955).
* N-Acetyl-alpha-D-glucosamine 1-phosphate => UDP-N-acetyl-alpha-D-glucosamine. UTP + N-Acetyl-alpha-D-glucosamine 1-phosphate <=> Diphosphate + UDP-N-acetyl-alpha-D-glucosamine (R00416, EC 2.7.7.23). Catalysed by bifunctional UDP-N-acetylglucosamine pyrophosphorylase / glucosamine-1-phosphate N-acetyltransferase: glmU (C4901_16980).

This pathway is O-Antigen nucleotide sugar biosynthesis - Acidiferrobacter sp. SPIII_3.
KEGG pathway acii00541
Class: Metabolism > Glycan biosynthesis and metabolism

## Modules complete in this genome
* CMP-KDO biosynthesis, ribulose-5P => CMP-KDO (M00063)
* ADP-LDmanHep biosynthesis, sedoheptulose-7P => ADP-LDmanHep (M00064)
